A KEGG organism pathway
Organism: Dryobates pubescens (Downy woodpecker) (Eukaryotes > Animals > Birds > other Telluraves)
Projected from a reference pathway through KEGG orthologs, so not all of it need apply to this organism.

[Reactions]
beta-Carotene => Retinal. beta-Carotene + Oxygen <=> 2 Retinal (R00032, EC 1.13.11.63). Catalysed by beta-carotene 15,15'-dioxygenase: BCO1 (104300821).
Retinal => Retinoate. Retinal + NAD+ + H2O <=> Retinoate + NADH + H+ (R02123, EC 1.2.1.36). Catalysed by retinal dehydrogenase: ALDH1A3 (104299709), ALDH1A1 (104304846), ALDH1A2 (104309867).
Retinoate => all-trans-Retinoyl-beta-glucuronide. Retinoate + UDP-glucuronate <=> all-trans-Retinoyl-beta-glucuronide + UDP (R02902, EC 2.4.1.17). Catalysed by glucuronosyltransferase: 104298572, 104300219, 104308875, 104308876, 104308879, 104308880, 104308881, 104308882, 104308883, 104308884.
Retinoate => all-trans-18-Hydroxyretinoic acid. Retinoate + [Reduced NADPH---hemoprotein reductase] + Oxygen <=> all-trans-18-Hydroxyretinoic acid + [Oxidized NADPH---hemoprotein reductase] + H2O (R08390, EC 1.14.14.1, 1.14.14.-). Catalysed by cytochrome P450 family 2 subfamily C: 104297684, 104301981; cytochrome P450 family 3 subfamily A: 104297083, 104297093; cytochrome P450 family 26 subfamily A: 104297746; cytochrome P450 family 26 subfamily B: 104307866; cytochrome P450 family 26 subfamily C: 104297794.
Retinoate => all-trans-5,6-Epoxyretinoic acid. Retinoate + NADPH + H+ + Oxygen <=> all-trans-5,6-Epoxyretinoic acid + NADP+ + H2O (R08391, EC 1.14.14.1). Catalysed by cytochrome P450 family 3 subfamily A: 104297083, 104297093.
Retinoate => all-trans-4-Hydroxyretinoic acid. Retinoate + [Reduced NADPH---hemoprotein reductase] + Oxygen <=> all-trans-4-Hydroxyretinoic acid + [Oxidized NADPH---hemoprotein reductase] + H2O (R08392, EC 1.14.14.1, 1.14.14.-). Catalysed by cytochrome P450 family 2 subfamily C: 104297684, 104301981; cytochrome P450 family 2 subfamily W1: 104307751; cytochrome P450 family 3 subfamily A: 104297083, 104297093; cytochrome P450 family 26 subfamily A: 104297746; cytochrome P450 family 26 subfamily B: 104307866; cytochrome P450 family 26 subfamily C: 104297794.
Retinal => Retinoate. Retinal + Oxygen + H2O <=> Retinoate + Hydrogen peroxide (R02125, EC 1.2.3.1). Catalysed by aldehyde oxidase: AOX1 (104309286).
11-cis-Retinal <=> 11-cis-Retinol. 11-cis-Retinol + NAD+ <=> 11-cis-Retinal + NADH + H+ (R03048, EC 1.1.1.-). Catalysed by retinol dehydrogenase 10: RDH10 (104306628).
11-cis-Retinol => 11-cis-Retinyl palmitate. Palmitoyl-CoA + 11-cis-Retinol <=> CoA + 11-cis-Retinyl palmitate (R08381, EC 2.3.1.76). Catalysed by diacylglycerol O-acyltransferase 1: DGAT1 (104297206).
11-cis-Retinal <=> 11-cis-Retinol. 11-cis-Retinol + NADP+ <=> 11-cis-Retinal + NADPH + H+ (R08380, EC 1.1.1.-). Catalysed by retinol dehydrogenase 10: RDH10.
9-cis-Retinal => 9-cis-Retinoic acid. 9-cis-Retinal + Oxygen + H2O <=> 9-cis-Retinoic acid + Hydrogen peroxide (R08384, EC 1.2.3.1). Catalysed by aldehyde oxidase: AOX1.
9-cis-Retinal => 9-cis-Retinoic acid. 9-cis-Retinal + NAD+ + H2O <=> 9-cis-Retinoic acid + NADH + H+ (R08385, EC 1.2.1.36). Catalysed by retinal dehydrogenase: ALDH1A3, ALDH1A1, ALDH1A2.
9-cis-Retinol <=> 9-cis-Retinal. 9-cis-Retinol + NADP+ <=> 9-cis-Retinal + NADPH + H+ (R08383, EC 1.1.1.-). Catalysed by retinol dehydrogenase 12: 104297301.
Retinol <=> Retinal. Retinol + NAD+ <=> Retinal + NADH + H+ (R02124, EC 1.1.1.1, 1.1.1.105). Catalysed by S-(hydroxymethyl)glutathione dehydrogenase / alcohol dehydrogenase: ADH5 (104301107); retinol dehydrogenase 16: 104305513; alcohol dehydrogenase 1/7: 104305247, 104305250; all-trans-retinol dehydrogenase (NAD+): SDR16C5 (104303518).
Retinol => Retinyl ester. Acyl-CoA + Retinol <=> CoA + Retinyl ester (R02366, EC 2.3.1.76). Catalysed by diacylglycerol O-acyltransferase 1: DGAT1.
Retinyl ester => Retinol. Retinyl palmitate + H2O <=> Retinol + Hexadecanoic acid (R02368, EC 3.1.1.-). Catalysed by patatin-like phospholipase domain-containing protein 4: PNPLA4 (104298347).
Retinol <=> Retinyl palmitate. Palmitoyl-CoA + Retinol <=> CoA + Retinyl palmitate (R02367, EC 2.3.1.76). Catalysed by diacylglycerol O-acyltransferase 1: DGAT1.
Retinol => all-trans-13,14-Dihydroretinol. all-trans-13,14-Dihydroretinol + Acceptor <=> Retinol + Reduced acceptor (R07163, EC 1.3.99.23). Catalysed by all-trans-retinol 13,14-reductase: RETSAT (104305639), 104309381.
Retinol <=> Retinal. Retinol + NADP+ <=> Retinal + NADPH + H+ (R08379, EC 1.1.1.300, 1.1.1.-). Catalysed by short-chain dehydrogenase/reductase 3: DHRS3 (104305829); retinol dehydrogenase 8: RDH8 (104299183), RDH8 (104308679); retinol dehydrogenase 10: RDH10; retinol dehydrogenase 12: 104297301.
Retinyl ester => 11-cis-Retinol. Retinyl ester + H2O <=> 11-cis-Retinol + Fatty acid (R08388, EC 3.1.1.64). Catalysed by retinoid isomerohydrolase / lutein isomerase: RPE65 (104307983).
Retinol => all-trans-3,4-Didehydroretinol. Retinol + 2 Reduced adrenal ferredoxin + 2 H+ + Oxygen <=> all-trans-3,4-Didehydroretinol + 2 Oxidized adrenal ferredoxin + 2 H2O (R11952, EC 1.14.19.53). Catalysed by all-trans-retinol 3,4-desaturase: 104309823.

Name of this pathway: Retinol metabolism - Dryobates pubescens (Downy woodpecker)
KEGG pathway dpub00830
Class: Metabolism > Metabolism of cofactors and vitamins
